Organism: Schwartzia succinivorans DSM 10502. Proteins placed by automatic annotation (unreviewed entries).

Sub-pathway: phenylpyruvate from prephenate
Step 1 of 1: prephenate dehydratase (EC 4.2.1.51). Genes: pheA (SAMN02745190_00015, A0A1M4S7Z0)
  prephenate + H(+) = 3-phenylpyruvate + CO2 + H2O [RHEA:21648]

Pathway: L-phenylalanine biosynthesis (amino-acid biosynthesis) in Schwartzia succinivorans DSM 10502.
